EMBL GEMs Lactobacillus diolivorans DSM 14421: genome-scale metabolic model of Lactobacillus diolivorans DSM 14421
Built automatically with CarveMe from the RefSeq genome (Machado et al. 2018, PMID 30192979).

The model has 1276 reactions, 925 metabolites and 609 genes. Metabolites by compartment: cytosol 687, extracellular space 136, periplasm 102.
The model file names no subsystems; reactions are grouped by the subsystem or pathway that their identifiers have in BiGG, VMH, KEGG or MetaCyc, so a group may be only a fragment of its pathway.

Subsystems (reactions, genes):
- Exchange and demand reactions: 137, 0
- Cell Envelope Biosynthesis: 103, 36
- Glycerophospholipid metabolism: 90, 9
- Alternate Carbon Metabolism: 86, 73
- Cofactor and Prosthetic Group Biosynthesis: 80, 58
- Transport: 76, 88
- Nucleotide Salvage Pathway: 74, 45
- Transport, Inner Membrane: 72, 30
- Membrane Lipid Metabolism: 45, 12
- Transport, extracellular: 35, 22
- Transport, Outer Membrane Porin: 31, 1
- Inorganic Ion Transport and Metabolism: 25, 12
- Purine and Pyrimidine Biosynthesis: 24, 24
- Methionine Metabolism: 24, 12
- Tyrosine, Tryptophan, and Phenylalanine Metabolism: 20, 25
- Arginine and proline metabolism: 17, 17
- Threonine and Lysine Metabolism: 13, 15
- Pyruvate metabolism: 12, 16
- Amino acids and related molecules: 12, 12
- Glycolysis / Gluconeogenesis: 12, 21
- Reactions with no subsystem: 11, 10
- Histidine metabolism: 10, 10
- Folate Metabolism: 10, 7
- Carbohydrates and related molecules: 9, 9
- Glycine and Serine Metabolism: 9, 10
- Nucleotides and nucleic acids: 8, 6
- Oxidative Phosphorylation: 8, 10
- Pentose phosphate pathway: 8, 8
- 4 hydroxyphenylacetate catabolism: 7, 4
- Valine, leucine, and isoleucine metabolism: 7, 2
- Cysteine Metabolism: 7, 7
- Transport, Outer Membrane: 6, 1
- Butanoate metabolism: 6, 3
- Nucleotide Metabolism: 6, 4
- Lysine metabolism: 6, 4
- Sterol Biosynthesis: 6, 3
- Aromatic Compounds Degradation, B Ketoadipate pathway: 5, 3
- Murein Recycling: 5, 2
- Alanine and Aspartate Metabolism: 5, 8
- Aromatic Compound degradation: 5, 2
- Pyrimidine metabolism: 5, 3
- Vitamins and Cofactor Biosynthesis: 5, 2
- PHAs Metabolism: 4, 1
- Citric Acid Cycle: 4, 6
- Methylglyoxal Metabolism: 4, 6
- Starch and sucrose metabolism: 4, 4
- Fatty Acid Metabolism: 4, 0
- Galactose metabolism: 4, 3
- Glutamate metabolism: 4, 4
- Murein Biosynthesis: 4, 6
- Anaplerotic Reactions: 4, 5
- Central Metabolism: 3, 3
- Pentose and glucuronate interconversions: 3, 2
- Amino Acid Metabolism: 3, 3
- Glycerolipid metabolism: 3, 6
- Membrane bioenergetics: 3, 4
- Folate biosynthesis: 3, 2
- Glyoxylate Metabolism: 3, 4
- Glycine, serine, alanine, and threonine metabolism: 3, 2
- Coenzymes and prosthetic groups: 3, 2
- Glycolysis: 2, 2
- Thiamine metabolism: 2, 2
- TCA cycle: 2, 2
- 1 2 Propanediol Catabolism: 2, 2
- Sulfur metabolism: 2, 0
- Glycine, serine and threonine metabolism: 2, 1
- Nitrogen metabolism: 2, 1
- Other Amino Acid Metabolism: 2, 1
- Secondary transporters: 2, 2
- Polyprenyl Metabolism: 2, 1
- Putative Transporters: 2, 0
- Glucan Metabolism: 2, 1
- Glyoxylate and dicarboxylate metabolism: 2, 3
- Tyrosine metabolism: 2, 3
- ATP-driven transport: 2, 6
- Mannitol Metabolism: 2, 1
- NAD Metabolism: 2, 2
- Biomass and maintenance functions: 2, 3
- Respiration: 2, 2
- Xylan Metabolism: 2, 1
- Benzoate degradation: 1, 1
- Carbohydrate Metabolism: 1, 1
- Pyruvate Met: 1, 1
- Nucleotides: 1, 1
- Purine metabolism (De novo): 1, 2
- Phenylalanine, tyrosine and tryptophan biosynthesis: 1, 2
- ARG transport: 1, 1
- Alternate Carbon and Nitrogen source, Amines and Polyamines Metabolism: 1, 1
- Cellulose Metabolism: 1, 0
- Purine metabolism: 1, 1
- Phenylacetyl-CoA pathway: 1, 0
- Methane metabolism: 1, 1
- Phosphate and sulfur: 1, 0
- Energy Metabolism: 1, 0
- One carbon pool by folate: 1, 0
- Calvin cycle/Pentose phosphate pathway: 1, 0
- Glutathione metabolism: 1, 1
- Laminarine Metabolism: 1, 1
- Nicotinate and nicotinamide metabolism: 1, 2
- Other: 1, 0
- Nitrite metabolism: 1, 1
- Phenylalanine metabolism: 1, 0
- Pyridoxine Metabolism: 1, 0
- Raffinose Metabolism: 1, 1
- Alternate Carbon source: 1, 1
- Fructose and mannose metabolism: 1, 3
- Alanine, aspartate and glutamate metabolism: 1, 0
- Oxidoreduction of electron transfer metabolites: 1, 1
- Cell wall biosynthesis: 1, 0
- Tryptophan metabolism: 1, 3
- Aminosugar metabolism: 1, 1

Biomass reaction Biomass reaction: 0.000215957 10-Formyltetrahydrofolate + 0.497466 L-Alanine + 0.000215957 S-Adenosyl-L-methionine + 0.286451 L-Arginine + 0.233442 L-Asparagine + 0.233442 L-Aspartate + 52.4155 ATP + 0.00504062 Calcium + 0.00504062 Chloride + 0.000557809 Coenzyme A + 9.68419e-05 Co2+ + 0.129292 CTP + 0.000686609 Cu2+ + 0.0886878 L-Cysteine + 0.0253397 DATP + 0.0261638 DCTP + 0.0261638 DGTP + 0.0253397 DTTP + 0.000215957 Flavin adenine dinucleotide oxidized + 0.00650293 Fe2+ + 0.00756142 Fe3+ + 0.254849 L-Glutamine + 0.254849 L-Glutamate + 0.59329 Glycine + 0.208303 GTP + 47.0666 H2O + 0.0917461 L-Histidine + 0.281354 L-Isoleucine + 0.189029 Potassium + 0.436303 L-Leucine + 0.332324 L-Lysine + 0.148832 L-Methionine + 0.00840103 Magnesium + 0.000215957 5,10-Methylenetetrahydrofolate + 0.000669178 Mn2+ + 9.68419e-05 Menaquinol 8 + 0.00177318 Nicotinamide adenine dinucleotide + 0.000432883 Nicotinamide adenine dinucleotide phosphate + 0.179414 L-Phenylalanine + 0.214074 L-Proline + 0.000215957 Pyridoxal 5'-phosphate + 0.000215957 Riboflavin + 0.208977 L-Serine + 0.004201 Sulfate + 0.000215957 5,6,7,8-Tetrahydrofolate + 0.000215957 Thiamine diphosphate + 0.245675 L-Threonine + 0.0550478 L-Tryptophan + 0.133541 L-Tyrosine + 0.0968419 Undecaprenyl-diphospho-N-acetylmuramoyl-(N-acetylglucosamine)-L-ala-D-glu-meso-2,6-diaminopimeloyl-D-ala-D-ala + 0.139553 UTP + 0.409798 L-Valine + 0.000330231 Zinc => 52.2462 ADP + 52.2462 H+ + 52.242 Phosphate + 0.749462 Diphosphate